Isoleucine biosynthesis from threonine

Organism: Nelumbo nucifera
Source: Plant Reactome R-NNU-1119460; GO: L-isoleucine biosynthetic process (GO:1901705)

Inferred computationally, by protein orthology, from the curated rice pathway; names of forms and residue numbers follow that pathway's proteins.

Part of: Amino acid biosynthesis

Steps in order:

1. threonine ammonia-lyase
Inputs: L-Thr
Outputs: 2OBUTA + NH3
Location: cytosol
Catalyst: NNU_25238-RA, threonine deaminase activity (EC 4.3.1.19)
Where:
  L-Thr = L-threonine zwitterion
  2OBUTA = 2-oxobutanoate
Leads to: step 2

2. acetolactate synthase
Inputs: 2OBUTA + PYR
Outputs: 2-aceto-2-hydroxy-butyrate + CO2
Location: cytosol
Catalyst: acetolactate synthase, acetolactate synthase activity (EC 2.2.1.6)
Where:
  PYR = pyruvate
  2-aceto-2-hydroxy-butyrate = (S)-2-acetyl-2-hydroxybutanoic acid
  acetolactate synthase = any of NNU_14669-RA, NNU_24736-RA, NNU_12640-RA, Homologues of CBS domain containing membrane protein (LOC_OS03G52690.1)
  Homologues of CBS domain containing membrane protein (LOC_OS03G52690.1) = any of NNU_23056-RA, NNU_10689-RA
Leads to: step 3

3. ketol-acid reductoisomerase
Inputs: 2-aceto-2-hydroxy-butyrate + NADPH + H+
Outputs: 2,3-dihydroxy-3-methylvalerate + NADP+
Location: cytosol
Catalyst: Homologues of ketol-acid reductoisomerase (LOC_OS05G49800.1), ketol-acid reductoisomerase activity (EC 1.1.1.86)
Where:
  2,3-dihydroxy-3-methylvalerate = (2R,3R)-2,3-dihydroxy-3-methylpentanoic acid
  Homologues of ketol-acid reductoisomerase (LOC_OS05G49800.1) = any of NNU_09350-RA, NNU_00278-RA
Leads to: step 4

4. dihydroxy-acid dehydratase
Inputs: 2,3-dihydroxy-3-methylvalerate
Outputs: 2-keto-3-methyl-valerate + H2O
Location: cytosol
Catalyst: NNU_08571-RA, dihydroxy-acid dehydratase activity (EC 4.2.1.9)
Where:
  2-keto-3-methyl-valerate = (S)-3-methyl-2-oxovaleric acid
Leads to: step 5

5. branched-chain amino acid aminotransferase
Inputs: 2-keto-3-methyl-valerate + L-Glu
Outputs: L-Ile + 2OG
Location: cytosol
Catalyst: NNU_09676-RA, branched-chain-amino-acid:2-oxoglutarate transaminase activity (EC 2.6.1.42)
Where:
  L-Glu = L-glutamate(1-)
  L-Ile = L-isoleucine zwitterion
  2OG = 2-oxoglutarate(2-)

Genes (10): NNU_00278-RA, NNU_08571-RA, NNU_09350-RA, NNU_09676-RA, NNU_10689-RA, NNU_12640-RA, NNU_14669-RA, NNU_23056-RA, NNU_24736-RA, NNU_25238-RA